Nicotinate and nicotinamide metabolism - Candidatus Desulforudis audaxviator
KEGG pathway dau00760
Organism: Candidatus Desulforudis audaxviator (Prokaryotes > Bacteria > Clostridia > Desulforudis)
The steps and any description are KEGG's general ones. This genome's genes are matched to them by orthology.
Class: Metabolism > Metabolism of cofactors and vitamins

[NAD biosynthesis, aspartate => quinolinate => NAD (module M00115, complete in this genome)]
1) L-Aspartate => Iminoaspartate. L-Aspartate + Oxygen <=> Iminoaspartate + Hydrogen peroxide (R00481, EC 1.4.3.16). Catalysed by L-aspartate oxidase: Daud_0122.
2) Iminoaspartate => Quinolinate. Quinolinate + 2 H2O + Orthophosphate <=> Iminoaspartate + Glycerone phosphate (R04292, EC 2.5.1.72). Catalysed by quinolinate synthase: Daud_0121.
3) Quinolinate => Nicotinate D-ribonucleotide. Nicotinate D-ribonucleotide + Diphosphate + CO2 <=> Quinolinate + 5-Phospho-alpha-D-ribose 1-diphosphate (R03348, EC 2.4.2.19). Catalysed by nicotinate-nucleotide pyrophosphorylase (carboxylating): Daud_0123.
4) Nicotinate D-ribonucleotide <=> Deamino-NAD+. ATP + Nicotinate D-ribonucleotide <=> Diphosphate + Deamino-NAD+ (R03005, EC 2.7.7.18). Catalysed by nicotinate-nucleotide adenylyltransferase: Daud_1868.
5) Deamino-NAD+ => NAD+. ATP + Deamino-NAD+ + Ammonia <=> AMP + Diphosphate + NAD+ (R00189, EC 6.3.1.5). Catalysed by NAD+ synthase: Daud_1366. Alternatively: ATP + Deamino-NAD+ + L-Glutamine + H2O <=> AMP + Diphosphate + NAD+ + L-Glutamate (R00257, EC 6.3.5.1). Catalysed by NAD+ synthase (glutamine-hydrolysing): Daud_0150.

[Further reactions]
  Nicotinate D-ribonucleotide => Nicotinate D-ribonucleoside. Nicotinate D-ribonucleotide + H2O <=> Nicotinate D-ribonucleoside + Orthophosphate (R03346, EC 3.1.3.5). Catalysed by 5'/3'-nucleotidase: Daud_1231.
  Nicotinamide D-ribonucleotide <=> NAD+. ATP + Nicotinamide D-ribonucleotide <=> Diphosphate + NAD+ (R00137, EC 2.7.7.18). Catalysed by nicotinate-nucleotide adenylyltransferase: Daud_1868.
  NAD+ => NADP+. ATP + NAD+ <=> ADP + NADP+ (R00104, EC 2.7.1.23). Catalysed by NAD+ kinase: Daud_1029.
  NAD+ => Nicotinamide. NAD+ + Histone N6-acetyl-L-lysine + H2O <=> Nicotinamide + Histone-L-lysine + O-Acetyl-ADP-ribose + H+ (R10633, EC 2.3.1.286). Catalysed by NAD-dependent protein deacetylase/lipoamidase: Daud_0098.
  NAD+ => Nicotinamide. NAD+ + Protein N6-acetyl-L-lysine + H2O <=> Nicotinamide + Protein lysine + O-Acetyl-ADP-ribose + H+ (R10634, EC 2.3.1.286). Catalysed by NAD-dependent protein deacetylase/lipoamidase: Daud_0098.
  Nicotinamide D-ribonucleotide => Nicotinamide-beta-riboside. Nicotinamide D-ribonucleotide + H2O <=> Nicotinamide-beta-riboside + Orthophosphate (R02323, EC 3.1.3.5). Catalysed by 5'/3'-nucleotidase: Daud_1231.

[Modules complete in this genome]
  NAD biosynthesis, aspartate => quinolinate => NAD (M00115)
